A KEGG organism pathway
Organism: Moorena producens (Prokaryotes > Bacteria > Cyanobacteriota > Moorena)
Projected from a reference pathway through KEGG orthologs, so not all of it need apply to this organism.

Genes
* BJP34_20500: DNA-directed RNA polymerase subunit beta [K03043; EC 2.7.7.6]
* BJP34_20490: DNA-directed RNA polymerase subunit beta'' [K03046; EC 2.7.7.6]
* BJP34_20495: DNA-directed RNA polymerase subunit gamma [K03046; EC 2.7.7.6]
* BJP34_00720: DNA-directed RNA polymerase subunit alpha [K03040; EC 2.7.7.6]
* BJP34_15425: DNA-directed RNA polymerase subunit omega [K03060; EC 2.7.7.6]

This pathway is RNA polymerase - Moorena producens.
KEGG pathway mpro03020
Class: Genetic Information Processing > Transcription
